Photosynthesis > photophosphorylation > photosystem I > PS-I complex > component PsaK
Anthoceros agrestis, MapMan bin assignment (PLAZA 5.0)

Identifier: 1.1.4.2.11
Parent bin: Photosynthesis > photophosphorylation > photosystem I > PS-I complex

Genes assigned to this bin (1):
- AagrBONN_evm.TU.Sc2ySwM_369.184
